Gut microbiome atlas model msp_0185: Glycine, serine and threonine metabolism
Organism: unclassified Lachnospiraceae (metagenomic species pangenome msp_0185)
19 reactions.
The model file names no subsystems; reactions are grouped by the subsystem or pathway that their identifiers have in BiGG, VMH, KEGG or MetaCyc, so a group may be only a fragment of its pathway.

reaction | equation | compartment | EC | gene rule | PMID
ATP:L-aspartate 4-phosphotransferase | ATP + L-Aspartate + H+ ⇌ ADP + 4-Phospho-L-aspartate | cytosol | 2.7.2.4 | - | -
L-Aspartate-4-semialdehyde:NADP+ oxidoreductase (phosphorylating) | NADP + Phosphate + L-Aspartate4-semialdehyde ⇌ NADPH + 4-Phospho-L-aspartate | cytosol | 1.2.1.11 | - | -
L-Cystathionine Lysteine-lyase (deaminating) | H2O + Cystathionine ⇌ NH3 + L-Cysteine + 2-Oxobutyrate | cytosol | 4.4.1.1 | - | -
D-Glycerate:NADP+ 2-oxidoreductase | NADH + H+ + Hydroxypyruvate → NAD + Glycerate | cytosol | 1.1.1.26, 1.1.1.29, 1.1.1.81 | - | -
D-Glycerate:NADP+ 2-oxidoreductase | NADPH + H+ + Hydroxypyruvate → NADP + Glycerate | cytosol | 1.1.1.79, 1.1.1.81 | - | -
L-Threonine:NAD+ oxidoreductase | NADH + H+ + L-2-Amino-acetoacetate → NAD + L-Threonine | cytosol | 1.1.1.103 | - | -
L-threonine ammonia-lyase | L-Threonine → NH3 + 2-Oxobutyrate | cytosol | 4.3.1.19 | - | -
O-Phospho-L-homoserine phospho-lyase (adding water) | H2O + O-Phospho-L-homoserine → Phosphate + H+ + L-Threonine | cytosol | 4.2.3.1, 4.2.99.2 | - | -
3-Phosphoserine:2-oxoglutarate aminotransferase | 2-Oxoglutarate + phosphoserine ⇌ L-Glutamate + 3-Phosphonooxypyruvate | cytosol | 2.6.1.52 | - | -
Glycine:2-oxoglutarate aminotransferase | 2-Oxoglutarate + Glycine ⇌ L-Glutamate + Glyoxalate | cytosol | 2.6.1.4 | - | -
3-Phospho-D-glycerate:NAD+ 2-oxidoreductase | NADH + H+ + 3-Phosphonooxypyruvate → NAD + 3-Phosphoglycerate | cytosol | 1.1.1.95 | - | -
L-Allothreonine acetaldehyde-lyase | L-Allothreonine → Glycine + Acetaldehyde | cytosol | 4.1.2.5 | - | -
Aminoacetic acid:oxygen oxidoreductase (deaminating) | H2O + O2 + Glycine → NH3 + H2O2 + Glyoxalate | cytosol | 1.4.3.3, 1.4.3.19 | - | -
S-Adenosyl-L-methionine:glycine methyltransferase | S-Adenosyl-L-methionine + Glycine → S-Adenosyl-homocysteine + H+ + Sarcosine | cytosol | 2.1.1.20, 2.1.1.156 | - | -
Sarcosine:oxygen oxidoreductase (demethylating) | H2O + O2 + Sarcosine → H2O2 + Glycine + Formaldehyde | cytosol | 1.5.3.1 | - | -
L-Threonine acetaldehyde-lyase | Glycine + Acetaldehyde → L-Threonine | cytosol | 4.1.2.5 | - | -
5,10-Methylenetetrahydrofolate:glycine hydroxymethyltransferase | H2O + Glycine + 5-10-Methylenetetrahydrofolate ⇌ L-Serine + Tetrahydrofolate | cytosol | 2.1.2.1 | - | -
L-serine ammonia-lyase | L-Serine → NH3 + Pyruvate | cytosol | 4.2.1.13, 4.3.1.15, 4.3.1.17, 4.3.1.19 | - | -
L-Serine hydro-lyase (adding indoleglycerol-phosphate) | L-Serine + Indoleglycerol phosphate → H2O + L-Tryptophan + Glyceraldehyde3-phosphate | cytosol | 4.2.1.20 | - | -